A KEGG organism pathway
Organism: Mirounga angustirostris (Northern elephant seal) (Eukaryotes > Animals > Mammals > Carnivora)
Genes are placed on KEGG's reference pathway by orthology. The organism may not use every step.
Only part of this genome's gene assignments is listed here.

Interactions and regulation (reference wiring, genes placed by orthology):
Key: -> activation, -| inhibition, => induced expression, =| repressed expression, --- binding, -+- dissociation, ..> indirect effect, -/- lost interaction, ... state change.
SHH -| PTCH1
TP53 -/- CDKN1A; GADD45B/GADD45G/GADD45A; BAX; BAK1; DDB2; POLK
SMO -> SUFU
SUFU -/- GLI1/GLI2/GLI3
GLI1/GLI2/GLI3 => BMP2/BMP4; HHIP; GLI1; PTCH1/PTCH2; WNT2 group (WNT2, WNT2B, WNT4, WNT5A, WNT5B, WNT6, WNT7A, WNT7B, WNT10A, WNT10B, WNT11, WNT16, WNT1)
WNT2 group -> FZD2 group (FZD2, FZD3, FZD4, FZD5, FZD8, FZD6, FZD1, FZD7, FZD9, FZD10)
FZD2 group -> DVL2/DVL1/DVL3
DVL2/DVL1/DVL3 -| GSK3B
GSK3B -| CTNNB1
CTNNB1 -> TCF7/TCF7L2
KIF7 --- SUFU

Genes:
WNT2 (123835360): wingless-type MMTV integration site family, member 2 [K00182]
WNT2B (123859256): wingless-type MMTV integration site family, member 2 [K00182]
WNT4 (123859989): wingless-type MMTV integration site family, member 4 [K00408]
WNT5A (123833703): wingless-type MMTV integration site family, member 5 [K00444]
WNT5B (123844085): wingless-type MMTV integration site family, member 5 [K00444]
WNT6 (123838319): wingless-type MMTV integration site family, member 6 [K00445]
WNT7A (123834727): wingless-type MMTV integration site family, member 7 [K00572]
WNT7B (123837634): wingless-type MMTV integration site family, member 7 [K00572]
WNT10A (123838318): wingless-type MMTV integration site family, member 10 [K01357]
WNT10B (123843785): wingless-type MMTV integration site family, member 10 [K01357]
WNT11 (123857531): wingless-type MMTV integration site family, member 11 [K01384]
WNT16 (123835927): wingless-type MMTV integration site family, member 16 [K01558]
APC2 (123834311): adenomatosis polyposis coli protein [K02085]
APC (123861138): adenomatosis polyposis coli protein [K02085]
CTNNB1 (123863915): catenin beta 1 [K02105]
AXIN1 (123844288): axin 1 [K02157]
BAX (123855844): apoptosis regulator BAX [K02159]
FZD2 (123853921): frizzled 2 [K02235]
FZD3 (123848060): frizzled 3 [K02329]
DVL2 (123854577): segment polarity protein dishevelled [K02353]
DVL1 (123860179): segment polarity protein dishevelled [K02353]
DVL3 (123863567): segment polarity protein dishevelled [K02353]
FZD4 (123857596): frizzled 4 [K02354]
FZD5 (123838908): frizzled 5/8 [K02375]
FZD8 (123844110): frizzled 5/8 [K02375]
FZD6 (123858822): frizzled 6 [K02376]
FZD1 (123835593): frizzled 1/7 [K02432]
FZD7 (123838946): frizzled 1/7 [K02432]
TCF7 (123856449): transcription factor 7 [K02620]
FZD9 (123844743): frizzled 9/10 [K02842]
FZD10 (123852423): frizzled 9/10 [K02842]
GSK3B (123863417): glycogen synthase kinase 3 beta [K03083; EC 2.7.11.26]
WNT1 (123839033): wingless-type MMTV integration site family, member 1 [K03209]
POLK (123859104): DNA polymerase kappa [K03511; EC 2.7.7.7]
AXIN2 (123853844): axin 2 [K04385]
GADD45B (123834875): growth arrest and DNA-damage-inducible protein [K04402]
GADD45G (123849492): growth arrest and DNA-damage-inducible protein [K04402]
GADD45A (123859503): growth arrest and DNA-damage-inducible protein [K04402]
TP53 (123854560): tumor protein p53 [K04451]
TCF7L2 (123846859): transcription factor 7-like 2 [K04491]
BMP4 (123861605): bone morphogenetic protein 4 [K04662]
PTCH1 (123849615): patched 1 [K06225]
SMO (123835324): smoothened [K06226]
SUFU (123846807): suppressor of fused [K06229]
GLI3 (123835849): zinc finger protein GLI3 [K06230]
HHIP (123848203): hedgehog interacting protein [K06231]
CDKN1A (123837689): cyclin-dependent kinase inhibitor 1A [K06625]
DDB2 (123857172): DNA damage-binding protein 2 [K10140]
PTCH2 (123859681): patched 2 [K11101]
SHH (123835872): sonic hedgehog [K11988]
BAK1 (123837644): Bcl-2 homologous antagonist/killer [K14021]
GLI1 (123843597): zinc finger protein GLI1 [K16797]
GLI2 (123839506): zinc finger protein GLI2 [K16798]
KIF7 (123860887): kinesin family member 7 [K18806]
BMP2 (123851564): bone morphogenetic protein 2 [K21283]

Name of this pathway: Basal cell carcinoma - Mirounga angustirostris (Northern elephant seal)
KEGG pathway mano05217
Class: Human Diseases > Cancer: specific types
